Pathway: Pyrimidine metabolism - Mycobacterium shigaense
KEGG pathway mshg00240
Organism: Mycobacterium shigaense (Prokaryotes > Bacteria > Actinomycetota > Mycobacterium)
Projected from a reference pathway through KEGG orthologs, so not all of it need apply to this organism.
Class: Metabolism > Nucleotide metabolism

Pyrimidine deoxyribonucleotide biosynthesis, UDP => dTTP (module M00938, complete in this genome):
Step 1: UDP => dUDP. dUDP + Thioredoxin disulfide + H2O <=> Thioredoxin + UDP (R02018, EC 1.17.4.1). Catalysed by ribonucleoside-diphosphate reductase alpha chain: nrdE (MSG_01491); ribonucleoside-diphosphate reductase beta chain: nrdB (MSG_00426), nrdF (MSG_01504).
Step 2: dUDP <=> dUTP. ATP + dUDP <=> ADP + dUTP (R02331, EC 2.7.4.6). Catalysed by nucleoside-diphosphate kinase: ndkA (MSG_03450).
Step 3: dUTP => dUMP. dUTP + H2O <=> dUMP + Diphosphate (R02100, EC 3.6.1.23). Catalysed by dUTP diphosphatase: dut (MSG_01832).
Step 4: dUMP => dTMP. dUMP + 5,10-Methylenetetrahydrofolate <=> Dihydrofolate + dTMP (R02101, EC 2.1.1.45). Catalysed by thymidylate synthase: thyA (MSG_01771). Alternatively: 5,10-Methylenetetrahydrofolate + dUMP + NADPH + H+ <=> Tetrahydrofolate + dTMP + NADP+ (R06613, EC 2.1.1.148). Catalysed by thymidylate synthase (FAD): thyX (MSG_01778).
Step 5: dTMP => dTDP. ATP + dTMP <=> ADP + dTDP (R02094, EC 2.7.4.9). Catalysed by dTMP kinase: tmk (MSG_01195).
Step 6: dTDP <=> dTTP. ATP + dTDP <=> ADP + dTTP (R02093, EC 2.7.4.6). Catalysed by nucleoside-diphosphate kinase: ndkA.

Pyrimidine ribonucleotide biosynthesis, UMP => UDP/UTP,CDP/CTP (module M00052, complete in this genome):
Step 1: UMP <=> UDP. ATP + UMP <=> ADP + UDP (R00158, EC 2.7.4.22). Catalysed by uridylate kinase: pyrH (MSG_01692).
Step 2: UDP <=> UTP. ATP + UDP <=> ADP + UTP (R00156, EC 2.7.4.6). Catalysed by nucleoside-diphosphate kinase: ndkA.
Step 3: UTP => CTP. ATP + UTP + Ammonia <=> ADP + Orthophosphate + CTP (R00571, EC 6.3.4.2). Catalysed by CTP synthase: pyrG (MSG_02371). Alternatively: ATP + UTP + L-Glutamine + H2O <=> ADP + Orthophosphate + CTP + L-Glutamate (R00573, EC 6.3.4.2). Catalysed by CTP synthase: pyrG.
Step 4: CTP <=> CDP. ATP + CDP <=> ADP + CTP (R00570, EC 2.7.4.6). Catalysed by nucleoside-diphosphate kinase: ndkA.

Deoxyribonucleotide biosynthesis, ADP/GDP/CDP/UDP => dATP/dGTP/dCTP/dUTP (module M00053, complete in this genome):
Step 1: ADP => dADP. dADP + Thioredoxin disulfide + H2O <=> Thioredoxin + ADP (R02017, EC 1.17.4.1). Catalysed by ribonucleoside-diphosphate reductase alpha chain: nrdE; ribonucleoside-diphosphate reductase beta chain: nrdB, nrdF.
Step 2: dADP => dATP. ATP + dADP <=> ADP + dATP (R01137, EC 2.7.4.6). Catalysed by nucleoside-diphosphate kinase: ndkA.
Step 3: New starting compound: GDP => dGDP. dGDP + Thioredoxin disulfide + H2O <=> GDP + Thioredoxin (R02019, EC 1.17.4.1). Catalysed by ribonucleoside-diphosphate reductase alpha chain: nrdE; ribonucleoside-diphosphate reductase beta chain: nrdB, nrdF.
Step 4: dGDP => dGTP. ATP + dGDP <=> ADP + dGTP (R01857, EC 2.7.4.6). Catalysed by nucleoside-diphosphate kinase: ndkA.
Step 5: New starting compound: CDP => dCDP. dCDP + Thioredoxin disulfide + H2O <=> Thioredoxin + CDP (R02024, EC 1.17.4.1). Catalysed by ribonucleoside-diphosphate reductase alpha chain: nrdE; ribonucleoside-diphosphate reductase beta chain: nrdB, nrdF.
Step 6: dCDP <=> dCTP. ATP + dCDP <=> ADP + dCTP (R02326, EC 2.7.4.6). Catalysed by nucleoside-diphosphate kinase: ndkA.
Step 7: New starting compound: UDP => dUDP. Reaction R02018 (nrdE, nrdB, nrdF), as in step 1 of module M00938.
Step 8: dUDP <=> dUTP. Reaction R02331 (ndkA), as in step 2 of module M00938.

De novo pyrimidine biosynthesis, glutamine (+ PRPP) => UMP (module M00051, partly present):
Step 1: L-Glutamine => Carbamoyl phosphate. 2 ATP + L-Glutamine + HCO3- + H2O <=> 2 ADP + Orthophosphate + L-Glutamate + Carbamoyl phosphate (R00575, EC 6.3.5.5). Catalysed by carbamoyl-phosphate synthase large subunit: carB (MSG_02068); carbamoyl-phosphate synthase small subunit: carA (MSG_02067).
Step 2: Carbamoyl phosphate => N-Carbamoyl-L-aspartate. Carbamoyl phosphate + L-Aspartate <=> Orthophosphate + N-Carbamoyl-L-aspartate (R01397, EC 2.1.3.2). Catalysed by aspartate carbamoyltransferase catalytic subunit: pyrB (MSG_02064).
Step 3: N-Carbamoyl-L-aspartate <=> (S)-Dihydroorotate. (S)-Dihydroorotate + H2O <=> N-Carbamoyl-L-aspartate (R01993, EC 3.5.2.3). Catalysed by dihydroorotase: pyrC (MSG_02065).
Step 4: (S)-Dihydroorotate <=> Orotate. (S)-Dihydroorotate + Quinone <=> Orotate + Hydroquinone (R01868, EC 1.3.5.2). Catalysed by dihydroorotate dehydrogenase: pyrD (MSG_03014).
Step 5: Orotate + 5-Phospho-alpha-D-ribose 1-diphosphate <=> Orotidine 5'-phosphate. Orotidine 5'-phosphate + Diphosphate <=> Orotate + 5-Phospho-alpha-D-ribose 1-diphosphate (R01870, EC 2.4.2.10). Catalysed by orotate phosphoribosyltransferase: pyrE (MSG_00570).
Step 6: Orotidine 5'-phosphate => UMP. Orotidine 5'-phosphate <=> UMP + CO2 (R00965, EC 4.1.1.23). Catalysed by orotidine-5'-phosphate decarboxylase: pyrF (MSG_02069).

Further reactions:
  Uracil => UMP. UMP + Diphosphate <=> Uracil + 5-Phospho-alpha-D-ribose 1-diphosphate (R00966, EC 2.4.2.9). Catalysed by uracil phosphoribosyltransferase: upp (MSG_01125); pyrimidine operon attenuation protein / uracil phosphoribosyltransferase: pyrR (MSG_02063).
  dUMP => dUDP. ATP + dUMP <=> ADP + dUDP (R02098, EC 2.7.4.9). Catalysed by dTMP kinase: tmk.
  Deoxyuridine <=> Uracil. Deoxyuridine + Orthophosphate <=> Uracil + 2-Deoxy-D-ribose 1-phosphate (R02484, EC 2.4.2.4). Catalysed by thymidine phosphorylase: deoA (MSG_01114).
  Thymidine <=> Thymine + 2-Deoxy-D-ribose 1-phosphate. Thymidine + Orthophosphate <=> Thymine + 2-Deoxy-D-ribose 1-phosphate (R01570, EC 2.4.2.4). Catalysed by thymidine phosphorylase: deoA.
  dTTP => dTMP. dTTP + H2O <=> dTMP + Diphosphate (R11323, EC 3.6.1.9, 3.6.1.-). Catalysed by nucleoside triphosphate diphosphatase: mazG (MSG_03990); nucleoside triphosphate pyrophosphatase: MSG_01153.
  UTP => UMP. UTP + H2O <=> UMP + Diphosphate (R00662, EC 3.6.1.9, 3.6.1.-). Catalysed by nucleoside triphosphate diphosphatase: mazG; nucleoside triphosphate pyrophosphatase: MSG_01153.
  CTP => CMP. CTP + H2O <=> CMP + Diphosphate (R00515, EC 3.6.1.9, 3.6.1.-). Catalysed by nucleoside triphosphate diphosphatase: mazG; nucleoside triphosphate pyrophosphatase: MSG_01153.
  CMP <=> CDP. ATP + CMP <=> ADP + CDP (R00512, EC 2.7.4.25). Catalysed by CMP/dCMP kinase: cmk (MSG_02380).
  dCMP <=> dCDP. ATP + dCMP <=> ADP + dCDP (R01665, EC 2.7.4.25). Catalysed by CMP/dCMP kinase: cmk.
  2'-Deoxy-5-hydroxymethylcytidine-5'-diphosphate => 2'-Deoxy-5-hydroxymethylcytidine-5'-triphosphate. 2'-Deoxy-5-hydroxymethylcytidine-5'-diphosphate + ATP <=> 2'-Deoxy-5-hydroxymethylcytidine-5'-triphosphate + ADP (R00139, EC 2.7.4.6). Catalysed by nucleoside-diphosphate kinase: ndkA.
  Deoxycytidine => Deoxyuridine. Deoxycytidine + H2O <=> Deoxyuridine + Ammonia (R02485, EC 3.5.4.5). Catalysed by cytidine deaminase: cdd (MSG_01113).
  dCTP => dUTP. dCTP + H2O <=> dUTP + Ammonia (R02325, EC 3.5.4.13). Catalysed by dCTP deaminase: dcd (MSG_00533).
  Cytidine => Uridine. Cytidine + H2O <=> Uridine + Ammonia (R01878, EC 3.5.4.5). Catalysed by cytidine deaminase: cdd.

Modules complete in this genome:
  Pyrimidine ribonucleotide biosynthesis, UMP => UDP/UTP,CDP/CTP (M00052)
  Deoxyribonucleotide biosynthesis, ADP/GDP/CDP/UDP => dATP/dGTP/dCTP/dUTP (M00053)
  Pyrimidine deoxyribonucleotide biosynthesis, UDP => dTTP (M00938)
